Pathway: Quorum sensing - Cyanobacterium stanieri
KEGG pathway csn02024
Organism: Cyanobacterium stanieri (Prokaryotes > Bacteria > Cyanobacteriota > Cyanobacterium)
Derived from the reference map by orthology, which does not show that the pathway is active here.
Class: Cellular Processes > Cellular community - prokaryotes

[Genes]
* Cyast_2801: hypothetical protein [K03666]
* Cyast_0404: anthranilate synthase, component I [K01657; EC 4.1.3.27]
* Cyast_0111: glutamine amidotransferase of anthranilate synthase [K01658; EC 4.1.3.27]
* Cyast_1801: phenazine biosynthesis protein PhzF family [K06998; EC 5.3.3.17]
* Cyast_2733: extracellular solute-binding protein family 1 [K02055]
* Cyast_2757: AMP-dependent synthetase and ligase [K01897; EC 6.2.1.3]
* Cyast_1463: putative transcriptional regulator, Crp/Fnr family [K10914]
* Cyast_0214: diaminohydroxyphosphoribosylaminopyrimidine deaminase [K11752; EC 3.5.4.26, 1.1.1.193]
* Cyast_0800: extracellular solute-binding protein family 5 [K02035]
* Cyast_0631: extracellular solute-binding protein family 5 [K02035]
* Cyast_1220: binding-protein-dependent transport systems inner membrane component [K02033]
* Cyast_2158: binding-protein-dependent transport systems inner membrane component [K02033]
* Cyast_2029: binding-protein-dependent transport systems inner membrane component [K02034]
* Cyast_2682: binding-protein-dependent transport systems inner membrane component [K02034]
* Cyast_0442: ABC transporter related protein [K02031]
* Cyast_2000: ABC transporter related protein [K02031]
* Cyast_0731: membrane protein insertase, YidC/Oxa1 family [K03217]
* Cyast_0428: peptidase S8 and S53 subtilisin kexin sedolisin [K14645; EC 3.4.21.-]
* Cyast_2280: preprotein translocase, SecE subunit [K03073]
* Cyast_0318: preprotein translocase, SecG subunit [K03075]
* Cyast_2179: protein translocase subunit secY/sec61 alpha [K03076]
* Cyast_0478: protein translocase subunit secA [K03070; EC 7.4.2.8]
* Cyast_1858: signal recognition particle-docking protein FtsY [K03110]
* Cyast_1507: signal recognition particle subunit FFH/SRP54 (srp54) [K03106; EC 3.6.5.4]
